Cyanoamino acid metabolism - Bacteroides fragilis YCH46
KEGG pathway bfr00460
Organism: Bacteroides fragilis YCH46 (Prokaryotes > Bacteria > Bacteroidota > Bacteroides)
The steps and any description are KEGG's general ones. This genome's genes are matched to them by orthology.
Class: Metabolism > Metabolism of other amino acids

[Reactions]
  L-Aspartate => L-Asparagine. ATP + L-Aspartate + Ammonia <=> AMP + Diphosphate + L-Asparagine (R00483, EC 6.3.1.1). Catalysed by aspartate--ammonia ligase: BF3815.
  L-Asparagine => L-Aspartate. L-Asparagine + H2O <=> L-Aspartate + Ammonia (R00485, EC 3.5.1.1). Catalysed by L-asparaginase: BF0607, BF2658, BF4215.
  Dhurrin => (S)-4-Hydroxymandelonitrile. Dhurrin + H2O <=> (S)-4-Hydroxymandelonitrile + beta-D-Glucose (R10035, EC 3.2.1.21). Catalysed by beta-glucosidase: BF0330, BF0392, BF0832, BF0841, BF0940, BF3064, BF4372.
  Glycine <=> L-Serine. 5,10-Methylenetetrahydrofolate + Glycine + H2O <=> Tetrahydrofolate + L-Serine (R00945, EC 2.1.2.1). Catalysed by glycine hydroxymethyltransferase: BF2204.
  Prunasin => Mandelonitrile. Prunasin + H2O <=> Mandelonitrile + D-Glucose (R02558, EC 3.2.1.21). Catalysed by beta-glucosidase: BF0330, BF0392, BF0832, BF0841, BF0940, BF3064, BF4372.
  Amygdalin => Prunasin. Prunasin + D-Glucose <=> Amygdalin + H2O (R02985, EC 3.2.1.21). Catalysed by beta-glucosidase: BF0330, BF0392, BF0832, BF0841, BF0940, BF3064, BF4372.
  Lotaustralin => (2R)-2-Hydroxy-2-methylbutanenitrile. Lotaustralin + H2O <=> (2R)-2-Hydroxy-2-methylbutanenitrile + beta-D-Glucose (R10039, EC 3.2.1.21). Catalysed by beta-glucosidase: BF0330, BF0392, BF0832, BF0841, BF0940, BF3064, BF4372.
  Linamarin => Acetone cyanohydrin. Linamarin + H2O <=> Acetone cyanohydrin + beta-D-Glucose (R10040, EC 3.2.1.21). Catalysed by beta-glucosidase: BF0330, BF0392, BF0832, BF0841, BF0940, BF3064, BF4372.
